# Monobactam biosynthesis - Boseongicola sp. MH-Pat-all_autometa_1-3
KEGG pathway bosg00261
Organism: Boseongicola sp. MH-Pat-all_autometa_1-3 (Prokaryotes > Bacteria > Alphaproteobacteria > Boseongicola)
Genes are placed on KEGG's reference pathway by orthology. The organism may not use every step.
Only part of this genome's gene assignments is listed here.
Class: Metabolism > Biosynthesis of other secondary metabolites

[Reactions]
(2S,4S)-4-Hydroxy-2,3,4,5-tetrahydrodipicolinate => 2,3,4,5-Tetrahydrodipicolinate. 2,3,4,5-Tetrahydrodipicolinate + NAD+ + H2O <=> (2S,4S)-4-Hydroxy-2,3,4,5-tetrahydrodipicolinate + NADH + H+ (R04198, EC 1.17.1.8). Catalysed by 4-hydroxy-tetrahydrodipicolinate reductase: GKR98_07585.
(2S,4S)-4-Hydroxy-2,3,4,5-tetrahydrodipicolinate => 2,3,4,5-Tetrahydrodipicolinate. 2,3,4,5-Tetrahydrodipicolinate + NADP+ + H2O <=> (2S,4S)-4-Hydroxy-2,3,4,5-tetrahydrodipicolinate + NADPH + H+ (R04199, EC 1.17.1.8). Catalysed by 4-hydroxy-tetrahydrodipicolinate reductase: GKR98_07585.
